Organism: Rattus norvegicus

Inferred computationally, by protein orthology, from the curated human pathway; names of forms and residue numbers follow that pathway's proteins.

Steps (the source gives no order):

Step 1. Ficolin-1 binds to molecular patterns on the target cell surface
Reaction: 4 Ca2+ [extracellular region] + FCN1 ligands [plasma membrane] + FCN1 dodecamer:MASP1 dimer:MASP2-1 dimer [extracellular region] -> FCN1 ligands:FCN1 dodecamer:MASP1 dimer:MASP2-1 dimer:4xCa2+ [plasma membrane]
Where:
  FCN1 ligands = any of N-acetyl-D-glucosamine, GalNAc, Sialic acid
  N-acetyl-D-glucosamine = N-acetyl-beta-D-glucosamine
  GalNAc = N-acetyl-alpha-D-galactosamine
  Sialic acid = 9-O-acetylneuraminic acid
  FCN1 dodecamer:MASP1 dimer:MASP2-1 dimer = complex of MASP2-1 dimer, FCN1 dodecamer, MASP1 dimer
  MASP2-1 dimer = complex of 2 MASP2-1 (Masp2)
  FCN1 dodecamer = complex of 4 FCN1 trimer
  FCN1 trimer = complex of 3 Homologues of FCN1
  Homologues of FCN1 = any of FCN1 (Fcnb), FCN1 (Fcna)
  MASP1 dimer = complex of 2 MASP1(20-699) (Masp1)
  FCN1 ligands:FCN1 dodecamer:MASP1 dimer:MASP2-1 dimer:4xCa2+ = complex of 4 Ca2+, FCN1 ligands, FCN1 dodecamer:MASP1 dimer:MASP2-1 dimer
PMID: 20375634, 18343499, 20032467, 16116205, 20400674, 17897951, 21730084, 11012776

Step 2. Ficolin-2 binds to molecular patterns on the target cell surface
Reaction: 4 Ca2+ [extracellular region] + FCN2 dodecamer:MASP1 dimer:MASP2-1 dimer [extracellular region] + FCN2 ligands [plasma membrane] -> FCN2 ligands:FCN2 dodecamer:MASP1 dimer:MASP2-1 dimer:4xCa2+ [plasma membrane]
Where:
  FCN2 dodecamer:MASP1 dimer:MASP2-1 dimer = complex of FCN2 dodecamer, MASP2-1 dimer, MASP1 dimer
  FCN2 dodecamer = complex of 4 FCN2 trimer
  FCN2 trimer = complex of 3 FCN2 (Fcnb)
  FCN2 ligands = any of N-acetyl-D-glucosamine, 1,3-beta-D-glucan, Lipoteichoic acid, GalNAc
  FCN2 ligands:FCN2 dodecamer:MASP1 dimer:MASP2-1 dimer:4xCa2+ = complex of 4 Ca2+, FCN2 dodecamer:MASP1 dimer:MASP2-1 dimer, FCN2 ligands
PMID: 14707097, 15804047, 15078867, 20032467, 17215869, 17938215, 10679061, 18596036, 20375619

Participating genes (4): Fcna, Fcnb, Masp1, Masp2

Name of the pathway: Ficolins bind to repetitive carbohydrate structures on the target cell surface
Reactome R-RNO-2855086; GO: complement activation, lectin pathway (GO:0001867)

Parent pathway: Lectin pathway of complement activation

PMID: 20032467, 11907111, 19799112, 18406375, 16116205, 20375619, 11012776, 17544822